One subsystem of AGORA2 Prevotella timonensis 4401737, a genome-scale metabolic model of Prevotella timonensis 4401737, version 2.01: 3 reactions and 2 genes.
Reactions are grouped by the subsystem they have in other AGORA2 strains.

reaction | equation | compartment | EC | gene rule | PMID
8-amino-7-oxononanoate synthase | L-alanine + H+ + Pimeloyl-CoA <-> 8-Amino-7-oxononanoate + CO2 + CoA | cytoplasm | 2.3.1.47 | g.207241.CDS.1041 | -
biotin-[acetyl-CoA-carboxylase] ligase, irreversible | Biotinyl-5-AMP + Diphosphate -> ATP + Biotin + H+ | cytoplasm | 6.2.1.11, 6.3.4.9, 6.3.4.10, 6.3.4.11, 6.3.4.15 | g.207241.CDS.34 | -
biotin-carboxyl-carrier-protein:carbon-dioxide ligase (ADP-forming) | Holocarboxylase (biotin covalent bound to Lys residue of apoC) + ATP + Bicarbonate <-> ADP + Carboxybiotin-carboxyl-carrier protein + H+ + phosphate | cytoplasm | 6.3.4.14 | unknown gene and g.207241.CDS.34 and unknown genes | -

Genes: g.207241.CDS.1041, g.207241.CDS.34

Subsystem: Biotin metabolism